Urea degradation in Hibiscus syriacus

Class: Nitrogen metabolism. Proteins placed by automatic annotation (unreviewed entries).

Sub-pathway: CO(2) and NH(3) from urea (urease route)
Step 1 of 1: urease (EC 3.5.1.5). Genes: F3Y22_tig00112742pilonHSYRG00013 (A0A6A2WU58), F3Y22_tig00111022pilonHSYRG00649 (A0A6A2Z7K0)
  urea + 2 H2O + H(+) = hydrogencarbonate + 2 NH4(+) [RHEA:20557]

Not placed at a step:
Other members. Genes: F3Y22_tig00111022pilonHSYRG00656 (A0A6A2Z5W1), F3Y22_tig00110279pilonHSYRG00029 (A0A6A3B592), F3Y22_tig00110279pilonHSYRG00026 (A0A6A3B9W3)
